# Protein biosynthesis > ribosome biogenesis > large ribosomal subunit (LSU) > LSU proteome > component RPL19

Organism: Oryza sativa Kitaake
Source: MapMan bin assignment (PLAZA 5.0)

Genes assigned to this bin (2):
- OsKitaake03g238900
- OsKitaake03g170900

Identifier: 17.1.2.1.20
Parent bin: Protein biosynthesis > ribosome biogenesis > large ribosomal subunit (LSU) > LSU proteome
